MapMan bin: Protein biosynthesis > ribosome biogenesis > large ribosomal subunit (LSU) > LSU processome > pre-60S ribosomal subunit nuclear assembly > assembly factor (NSA1)
Species: Oryza brachyantha
Database: MapMan bin assignment (PLAZA 5.0)
Identifier: 17.1.2.2.1.3
Parent bin: Protein biosynthesis > ribosome biogenesis > large ribosomal subunit (LSU) > LSU processome > pre-60S ribosomal subunit nuclear assembly

Genes assigned to this bin (1):
- OB07G21470
